RNA biosynthesis > transcriptional regulation > AP2/ERF  transcription factor superfamily > transcription factor (DREB)
Trifolium pratense, MapMan bin assignment (PLAZA 5.0)

Identifier: 15.5.7.2
Parent bin: RNA biosynthesis > transcriptional regulation > AP2/ERF  transcription factor superfamily

Genes assigned to this bin (47):
TPR.G21774, TPR.G25371, TPR.G31589, TPR.G28934, TPR.G25043, TPR.G37665, TPR.G20224, TPR.G25064, TPR.G19225, TPR.G3801, TPR.G38008, TPR.G38760, TPR.G38918, TPR.G17424, TPR.G8351, TPR.G6618, TPR.G35549, TPR.G30478, TPR.G19058, TPR.G12311, TPR.G6018, TPR.G17402, TPR.G25071, TPR.G22199, TPR.G25063,
TPR.G35015, TPR.G25079, TPR.G21438, TPR.G6693, TPR.G18116, TPR.G35202, TPR.G1385, TPR.G335, TPR.G31685, TPR.G26859, TPR.G39931, TPR.G24189, TPR.G37982, TPR.G23427, TPR.G37946, TPR.G39053, TPR.G18079, TPR.G38396, TPR.G25067, TPR.G24546, TPR.G25075, TPR.G2163
